Organism: Arabidopsis thaliana
Source: MapMan bin assignment (Mercator4 X4, Ensembl Plants 39)

Genes assigned to this bin (1):
- AT1G31870 (pre-mRNA-splicing factor of RES complex protein)

MapMan bin: RNA processing > RNA splicing > spliceosome-associated non-snRNP MOS4-associated complex (MAC) > associated components > Bud13 component
Identifier: 16.4.5.2.10
Parent bin: RNA processing > RNA splicing > spliceosome-associated non-snRNP MOS4-associated complex (MAC) > associated components
